2126346.6 (emmamglass/ProbioticsAndWomensHealth): Lipopolysaccharide biosynthesis
Organism: Peterkaempfera bronchialis
10 reactions and 8 genes.
The model file names no subsystems; reactions are grouped by the subsystem or pathway that their identifiers have in BiGG, VMH, KEGG or MetaCyc, so a group may be only a fragment of its pathway.
Gene identifiers with a prefix, such as bacc:BRDCF_p905, appear to be sequence matches in KEGG and can belong to other species.

1. Udp-2,3-Bis(3-Hydroxytetradecanoyl)Glucosamine:2,3-Bis-(3-Hydroxytetradecanoyl)-Alpha-D-Glucosaminyl-1-Phosphate 2,3-Bis(3-Hydroxytetradecanoyl)-Glucosaminyltransferase (rxn03159_c), EC 2.4.1.182
   UDP-2,3-bis(3-hydroxytetradecanoyl)glucosamine + Lipid X <=> Lipid A disaccharide + UDP  (cytosol)
   Genes: bacc:BRDCF_p905

2. Lipid-A 4'-Kinase (rxn27286_c), EC 2.7.1.130
   ATP + Lipid A disaccharide <=> Lipid IV(A) + ADP + H+  (cytosol)
   Genes: nst:Nstercoris_02039

3. sedoheptulose 7-phosphate isomerase (rxn13947_c), EC 5.3.1.28
   Sedoheptulose7-phosphate <=> D-Glycero-D-manno-heptose7-phosphate  (cytosol)
   Genes: stri:C7M71_027480

4. D-glycero-D-manno-heptose 7-phosphate kinase (rxn13941_c), EC 2.7.1.167
   D-Glycero-D-manno-heptose7-phosphate + ATP <=> D-Glycero-D-manno-heptose1-7-bisphosphate + ADP + H+  (cytosol)
   Genes: stri:C7M71_027485 or mpa:MAP_3252

5. D-Glycero-Beta-D-Manno-Heptose 1,7-Bisphosphate 7-Phosphohydrolase (rxn03919_c), EC 3.1.3.82
   H2O + D-Glycero-D-manno-heptose1-7-bisphosphate <=> Phosphate + D-Glycero-D-manno-heptose1-phosphate  (cytosol)
   Genes: stri:C7M71_027460

6. D-glycero-D-manno-hepose 1-phosphate adenyltransferase (rxn13940_c), EC 2.7.7.70
   D-Glycero-D-manno-heptose1-phosphate + ATP => ADP-D-glycero-D-manno-heptose + PPi  (cytosol)
   Genes: stri:C7M71_027485 or mpa:MAP_3252

7. D-glycero-alpha-D-manno-heptose 7-phosphate aldose-ketose-isomerase (rxn16611_c), EC 5.3.1.28
   Sedoheptulose7-phosphate <=> (5R)-5-[(1R)-1-hydroxy-2-(phosphonatooxy)ethyl]-alpha-D-lyxopyranose  (cytosol)
   Genes: stri:C7M71_027480

8. LpxC deacetylase (rxn31098_c), EC 3.5.1.108
   UDP-3-O-(beta-hydroxymyristoyl)-N-acetylglucosamine + H2O <=> UDP-3-O-(beta-hydroxymyristoyl)-D-glucosamine + Acetate  (cytosol)
   Genes: ote:Oter_4016

9. LAUROYLACYLTRAN-RXN (rxn20026_c), EC 2.3.1.-, 2.3.1.241
   kdo2-lipid iva + Dodecanoyl-ACP <=> Lauroyl-KDO2-lipid IV(A) + ACP  (cytosol)
   Genes: pft:JBW_00604

10. D-Glycero-Alpha-D-Manno-Heptose 1,7-Bisphosphate 7-Phosphohydrolase (rxn16613_c), EC 3.1.3.83
   (5R)-5-[(1R)-1-hydroxy-2-(phosphonatooxy)ethyl]-1-O-phosphonato-alpha-D-lyxopyranose + H2O <=> 1-O-phosphonato-D-glycero-alpha-D-manno-heptopyranose + Phosphate  (cytosol)
   Genes: stri:C7M71_027460

Genes: bacc:BRDCF_p905, nst:Nstercoris_02039, stri:C7M71_027485, mpa:MAP_3252, stri:C7M71_027480, ote:Oter_4016, pft:JBW_00604, stri:C7M71_027460